Organism: Epibacterium ulvae. Proteins placed by automatic annotation (unreviewed entries).

Sub-pathway: phosphatidylglycerol from CDP-diacylglycerol
Step 2 of 2: phosphatidylglycerophosphatase (EC 3.1.3.27). Genes: SAMN04488118_103234 (A0A1G5Q940)
  a 1,2-diacyl-sn-glycero-3-phospho-(1'-sn-glycero-3'-phosphate) + H2O = a 1,2-diacyl-sn-glycero-3-phospho-(1'-sn-glycerol) + phosphate [RHEA:33751]

Pathway: phosphatidylglycerol biosynthesis (phospholipid metabolism) in Epibacterium ulvae.
